Oxidoreductases: acting on the aldehyde or oxo group of donors (EC 1.2) in the metabolic network bigg_iIT341 of Helicobacter pylori (strain ATCC 700392 / 26695) (Campylobacter pylori)

- Glycolaldehyde dehydrogenase (GCALDD): NADH + 2 H(+) + glycolate <=> NAD(+) + glycolaldehyde + H2O [cytoplasm]. EC 1.2.1.3, 1.2.1.21, 1.2.1.19, 1.2.1.5
- 1-pyrroline-5-carboxylate dehydrogenase (P5CD): (S)-1-pyrroline-5-carboxylate + NAD(+) + 2 H2O => NADH + H(+) + L-glutamate [cytoplasm]. Genes: HP0056. EC 1.2.1.88
- PUTA3 (PUTA3): L-glutamate 5-semialdehyde + NAD(+) + H2O => NADH + 2 H(+) + L-glutamate [cytoplasm]. Genes: HP0056. EC 1.2.1.88
- Glutamyl-tRNA reductase (GLUTRR): NADPH + L-Glutamyl-tRNA(Glu) => NADP(+) + (S)-4-amino-5-oxopentanoate + a tRNAglu [cytoplasm]. Genes: HP_0239. EC 1.2.1.70
- L-1-pyrroline-3-hydroxy-5-carboxylate dehydrogenase (PHCD): NAD(+) + (3R,5S)-1-pyrroline-3-hydroxy-5-carboxylate + 2 H2O => NADH + H(+) + (4S)-4-hydroxy-L-glutamate [cytoplasm]. Genes: HP0056. EC 1.2.1.88
- 2-oxoglutarate synthase (rev) (OOR3r): CoA + 2-oxoglutarate + an oxidized ferredoxin [iron-sulfur] cluster => succinyl-CoA + CO2 + a reduced ferredoxin [iron-sulfur] cluster [cytoplasm]. Genes: HP0588 and HP0589 and HP0590 and HP0591. EC 1.2.7.3
- Glyceraldehyde-3-phosphate dehydrogenase (GAPD): (2R)-3-phospho-glyceroyl phosphate + NADH + 3 H(+) <=> NAD(+) + glyceraldehyde 3-phosphate + phosphate [cytoplasm]. Genes: HP0921 or HP1346. EC 1.2.1.12
- PDH2 (PDH2): CoA + FMN + pyruvate => acetyl-CoA + FMNH2 + CO2 + H(+) [cytoplasm]. Genes: HP1108 and HP1109 and HP1110 and HP1111. EC 1.2.7.1
- 4HGLSD (4HGLSD): L-4-hydroxyglutamate semialdehyde + NAD(+) + H2O <=> NADH + 2 H(+) + (4S)-4-hydroxy-L-glutamate [cytoplasm]. Genes: HP0056. EC 1.2.1.88
- Aspartate-semialdehyde dehydrogenase (ASAD): 4-phospho-L-aspartate + NADPH + H(+) <=> NADP(+) + L-aspartate 4-semialdehyde + phosphate [cytoplasm]. Genes: HP1189. EC 1.2.1.11
